Organism: Secale cereale
Source: MapMan bin assignment (PLAZA 5.0)

Catalytic component NAA30 (1):
GWHGASIY001649

Auxiliary component NAA35 (2):
GWHGASIY033957, GWHGASIY033941

MapMan bin: Protein modification > acetylation > NatC N-terminal acetylase complex
Identifier: 18.2.3
Parent bin: Protein modification > acetylation
Child terms with annotated genes: Protein modification > acetylation > NatC N-terminal acetylase complex > catalytic component NAA30 (1); Protein modification > acetylation > NatC N-terminal acetylase complex > auxiliary component NAA35 (2)
